Organism: Helianthus annuus
Source: MapMan bin assignment (PLAZA 5.0)

Genes assigned to this bin (2):
- HanXRQChr16g0499321
- HanXRQChr09g0274371

MapMan bin: RNA processing > mRNA sequestration > ribonuclease (TSN)
Identifier: 16.8.5
Parent bin: RNA processing > mRNA sequestration
